Chlorophyll biosynthesis in Cajanus cajan

Class: Porphyrin-containing compound metabolism. Proteins placed by automatic annotation (unreviewed entries).

Member: protochlorophyllide reductase (EC 1.3.1.33). Genes: KK1_003552 (A0A151SR70)
  chlorophyllide a + NADP(+) = protochlorophyllide a + NADPH + H(+) [RHEA:11132]
Member: magnesium-protoporphyrin IX monomethyl ester (oxidative) cyclase (EC 1.14.13.81). Genes: KK1_018640 (A0A151TAJ7)
  Mg-protoporphyrin IX 13-monomethyl ester + 3 NADPH + 3 O2 + 2 H(+) = 3,8-divinyl protochlorophyllide a + 3 NADP(+) + 5 H2O [RHEA:33235]
Member: 3,8-divinyl protochlorophyllide a 8-vinyl-reductase (NADPH) (EC 1.3.1.75). Genes: KK1_017422 (A0A151T778)
  protochlorophyllide a + NADP(+) = 3,8-divinyl protochlorophyllide a + NADPH + H(+) [RHEA:48884]
Other members. Genes: KK1_018756 (A0A151TAV8)
